NADH dehydrogenase in Marinagarivorans cellulosilyticus GE09

Genome GCF_021655555.1 (Gammaproteobacteria); 1 of 15 orthologous groups present.

- NuoL, Membrane H+-translocase/NADH:ubiquinone oxidoreductase subunit 5 (chain L)/Multisubunit Na+/H+ antiporter, MnhA subunit (COG1009; EC 7.1.1.2): MARGE09_RS09055 (WP_236987011.1, 931 aa)
  a ubiquinone + NADH + 5 H(+)(in) = a ubiquinol + NAD(+) + 4 H(+)(out)
Not found in this genome: NuoB (COG0377), NuoD (COG0649), NuoK (COG0713), NuoA (COG0838), NuoJ (COG0839), NuoC (COG0852), NuoH (COG1005), NuoN (COG1007), NuoM (COG1008), NuoG (COG1034), NuoI (COG1143), NuoF (COG1894), NuoE (COG1905), NDUFA12 (COG3761)
